Organism: Neomesorhizobium albiziae. Proteins placed by automatic annotation (unreviewed entries).

Sub-pathway: glutathione from L-cysteine and L-glutamate
Step 2 of 2: glutathione synthase (EC 6.3.2.3). Genes: gshB (SAMN04488498_102571, A0A1I3X091), gshB (SAMN04488498_11468, A0A1I4CRQ4)
  gamma-L-glutamyl-L-cysteine + glycine + ATP = glutathione + ADP + phosphate + H(+) [RHEA:13557]

Pathway: glutathione biosynthesis (sulfur metabolism) in Neomesorhizobium albiziae.
